Organism: Photobacterium proteolyticum. Proteins placed by automatic annotation (unreviewed entries).

Sub-pathway: (S)-tetrahydrodipicolinate from L-aspartate
Step 1 of 4: aspartate kinase (EC 2.7.2.4). Genes: BIT28_28085 (A0A1Q9GU04), BIT28_17265 (A0A1Q9GYU7)
  L-aspartate + ATP = 4-phospho-L-aspartate + ADP [RHEA:23776]
Step 1 of 4: aspartate kinase (EC 2.7.2.4); homoserine dehydrogenase (EC 1.1.1.3). Genes: BIT28_26310 (A0A1Q9GUN2), BIT28_01520 (A0A1Q9GXH7)
  L-aspartate + ATP = 4-phospho-L-aspartate + ADP [RHEA:23776]
  L-homoserine + NADP(+) = L-aspartate 4-semialdehyde + NADPH + H(+) [RHEA:15761]
  L-homoserine + NAD(+) = L-aspartate 4-semialdehyde + NADH + H(+) [RHEA:15757]
Step 2 of 4: aspartate-semialdehyde dehydrogenase (EC 1.2.1.11). Genes: asd (BIT28_10015, A0A1Q9GL17), asd (BIT28_19120, A0A1Q9GN93)
  L-aspartate 4-semialdehyde + phosphate + NADP(+) = 4-phospho-L-aspartate + NADPH + H(+) [RHEA:24284]
Step 3 of 4: 4-hydroxy-tetrahydrodipicolinate synthase (EC 4.3.3.7). Genes: dapA (BIT28_24010, A0A1Q9GBK4), dapA (BIT28_14855, A0A1Q9GKP0)
  L-aspartate 4-semialdehyde + pyruvate = (2S,4S)-4-hydroxy-2,3,4,5-tetrahydrodipicolinate + H2O + H(+) [RHEA:34171]
Step 4 of 4: 4-hydroxy-tetrahydrodipicolinate reductase (EC 1.17.1.8). Genes: dapB (BIT28_01305, A0A1Q9GXC5)
  (S)-2,3,4,5-tetrahydrodipicolinate + NAD(+) + H2O = (2S,4S)-4-hydroxy-2,3,4,5-tetrahydrodipicolinate + NADH + H(+) [RHEA:35323]
  (S)-2,3,4,5-tetrahydrodipicolinate + NADP(+) + H2O = (2S,4S)-4-hydroxy-2,3,4,5-tetrahydrodipicolinate + NADPH + H(+) [RHEA:35331]

Sub-pathway: LL-2,6-diaminopimelate from (S)-tetrahydrodipicolinate (succinylase route)
Step 1 of 3: 2,3,4,5-tetrahydropyridine-2,6-dicarboxylate N-succinyltransferase (EC 2.3.1.117). Genes: dapD (BIT28_17330, A0A1Q9GW48)
  (S)-2,3,4,5-tetrahydrodipicolinate + succinyl-CoA + H2O = (S)-2-succinylamino-6-oxoheptanedioate + CoA [RHEA:17325]
Step 3 of 3: succinyl-diaminopimelate desuccinylase (EC 3.5.1.18). Genes: dapE (BIT28_18330, A0A1Q9GMT9)
  N-succinyl-(2S,6S)-2,6-diaminopimelate + H2O = (2S,6S)-2,6-diaminopimelate + succinate [RHEA:22608]

Sub-pathway: DL-2,6-diaminopimelate from LL-2,6-diaminopimelate
Step 1 of 1: diaminopimelate epimerase (EC 5.1.1.7). Genes: dapF (BIT28_05625, A0A1Q9H0I9)
  (2S,6S)-2,6-diaminopimelate = meso-2,6-diaminopimelate [RHEA:15393]

Sub-pathway: L-lysine from DL-2,6-diaminopimelate
Step 1 of 1: diaminopimelate decarboxylase (EC 4.1.1.20). Genes: lysA (BIT28_05620, A0A1Q9H0G2)
  meso-2,6-diaminopimelate + H(+) = L-lysine + CO2 [RHEA:15101]

Pathway: L-lysine biosynthesis via DAP pathway (amino-acid biosynthesis) in Photobacterium proteolyticum.
